Organism: Actinomadura madurae. Proteins placed by automatic annotation (unreviewed entries).

Sub-pathway: L-tryptophan from chorismate
Step 1 of 5: anthranilate synthase (EC 4.1.3.27). Genes: SAMN04489713_106220 (A0A1I5HH25)
  chorismate + L-glutamine = anthranilate + pyruvate + L-glutamate + H(+) [RHEA:21732]
Step 2 of 5: anthranilate phosphoribosyltransferase (EC 2.4.2.18). Genes: trpD (SAMN04489713_101605, A0A1I4X135)
  N-(5-phospho-beta-D-ribosyl)anthranilate + diphosphate = 5-phospho-alpha-D-ribose 1-diphosphate + anthranilate [RHEA:11768]
Step 4 of 5: indole-3-glycerol-phosphate synthase (EC 4.1.1.48). Genes: trpC (SAMN04489713_101829, A0A1I4XEF9)
  1-(2-carboxyphenylamino)-1-deoxy-D-ribulose 5-phosphate + H(+) = (1S,2R)-1-C-(indol-3-yl)glycerol 3-phosphate + CO2 + H2O [RHEA:23476]
Step 5 of 5: tryptophan synthase (EC 4.2.1.20). Genes: trpB (SAMN04489713_101830, A0A1I4XDD5), trpA (SAMN04489713_101831, A0A1I4XDW2), trpB (SAMN04489713_10271, A0A1I4Z6N1)
  (1S,2R)-1-C-(indol-3-yl)glycerol 3-phosphate + L-serine = D-glyceraldehyde 3-phosphate + L-tryptophan + H2O [RHEA:10532]

Pathway: L-tryptophan biosynthesis (amino-acid biosynthesis) in Actinomadura madurae.
